Organism: Kaistella flava (ex Peng et al. 2021). Proteins placed by automatic annotation (unreviewed entries).

Member: thymidylate synthase (EC 2.1.1.45). Genes: thyA (Q73A0000_16125, A0A7M2YD93)
  dUMP + (6R)-5,10-methylene-5,6,7,8-tetrahydrofolate = 7,8-dihydrofolate + dTMP [RHEA:12104]

Pathway: dTTP biosynthesis (pyrimidine metabolism) in Kaistella flava (ex Peng et al. 2021).
